# Selenocompound metabolism - Dokdonia sp. 4H-3-7-5
KEGG pathway kdi00450
Organism: Dokdonia sp. 4H-3-7-5 (Prokaryotes > Bacteria > Bacteroidota > Dokdonia)
Derived from the reference map by orthology, which does not show that the pathway is active here.
Class: Metabolism > Metabolism of other amino acids

Reactions
L-Selenocysteine => L-Alanine + Hydrogen selenide. L-Selenocysteine + Reduced acceptor <=> Hydrogen selenide + L-Alanine + Acceptor (R03599, EC 4.4.1.16). Catalysed by cysteine desulfurase / selenocysteine lyase: Krodi_1490.
Selenate => Adenylyl selenate. ATP + Selenate <=> Diphosphate + Adenylyl selenate (R04929, EC 2.7.7.4). Catalysed by sulfate adenylyltransferase subunit 1: Krodi_0743; sulfate adenylyltransferase subunit 2: Krodi_0744.
Se-Methyl-L-selenocysteine => Methaneselenol. Se-Methyl-L-selenocysteine + H2O <=> Pyruvate + Ammonia + Methaneselenol (R09366, EC 4.4.1.1). Catalysed by cystathionine gamma-lyase: Krodi_1303.
L-Selenocystathionine => Selenohomocysteine. L-Selenocystathionine + H2O <=> Selenohomocysteine + Ammonia + Pyruvate (R04941, EC 4.4.1.13). Catalysed by cysteine-S-conjugate beta-lyase: Krodi_2921.
Selenohomocysteine => L-Selenomethionine. Selenohomocysteine + 5-Methyltetrahydropteroyltri-L-glutamate <=> L-Selenomethionine + Tetrahydropteroyltri-L-glutamate (R09365, EC 2.1.1.13). Catalysed by 5-methyltetrahydrofolate--homocysteine methyltransferase: Krodi_0749, Krodi_0750.
L-Selenomethionine => Methaneselenol. L-Selenomethionine + H2O <=> Methaneselenol + Ammonia + 2-Oxobutanoate (R04770, EC 4.4.1.1, 4.4.1.11). Catalysed by cystathionine gamma-lyase: Krodi_1303; methionine-gamma-lyase: Krodi_0199.
L-Selenomethionine => Selenomethionyl-tRNA(Met). ATP + L-Selenomethionine + tRNA(Met) <=> AMP + Diphosphate + Selenomethionyl-tRNA(Met) (R04773, EC 6.1.1.10). Catalysed by methionyl-tRNA synthetase: Krodi_1009.
Selenite => Hydrogen selenide. Hydrogen selenide + 3 NADP+ + 3 H2O <=> Selenite + 3 NADPH + 5 H+ (R03596, EC 1.8.1.9). Catalysed by thioredoxin reductase (NADPH): Krodi_1474, Krodi_0455.
Methylselenic acid => Methaneselenol. 2 NADPH + 2 H+ + Methylselenic acid <=> 2 NADP+ + 2 H2O + Methaneselenol (R09372, EC 1.8.1.9). Catalysed by thioredoxin reductase (NADPH): Krodi_1474, Krodi_0455.
